CACNA1I
Organism: Homo sapiens
Evidence: text mining, prediction, high-throughput screens or automatic expansion of pathway diagrams; not curated as such by hand
Identifier: Q9P0X4
Protein name: Voltage-dependent T-type calcium channel subunit alpha-1I

Text-mined or predicted regulation:
- Transcription factors without a cited paper, each regulates transcription of CACNA1I: ADNP, CLOCK, ESR2, FOXK2, HOXA9, HSF1, NR2F1, ZKSCAN1, ZNF24, ZNF92 [ReMap, DoRothEA confidence D]; AR, CTCF, E2F1, EGR1, ETS1, FOXA1, HNF4A, MITF, PRDM14, SOX2, STAT1 [PAZAR, DoRothEA confidence D]; ESR1, TFAP2C, ZNF263 [PAZAR, ReMap, DoRothEA confidence B]; FOS [HOCOMOCO, PAZAR, DoRothEA confidence C]